A KEGG organism pathway
Organism: Polaribacter litorisediminis (Prokaryotes > Bacteria > Bacteroidota > Polaribacter)
Projected from a reference pathway through KEGG orthologs, so not all of it need apply to this organism.

## Reaction sequence 1
1. Pyruvate + Thiamin diphosphate => 2-(alpha-Hydroxyethyl)thiamine diphosphate. Pyruvate + Thiamin diphosphate <=> 2-(alpha-Hydroxyethyl)thiamine diphosphate + CO2 (R00014, EC 1.2.4.1). Catalysed by pyruvate dehydrogenase E1 component subunit alpha: pdhA (K8354_07760); pyruvate dehydrogenase E1 component subunit beta: K8354_12370.
2. 2-(alpha-Hydroxyethyl)thiamine diphosphate + Enzyme N6-(lipoyl)lysine <=> [Dihydrolipoyllysine-residue acetyltransferase] S-acetyldihydrolipoyllysine + Thiamin diphosphate (R03270, EC 1.2.4.1). Catalysed by pyruvate dehydrogenase E1 component subunit alpha: pdhA; pyruvate dehydrogenase E1 component subunit beta: K8354_12370.
3. [Dihydrolipoyllysine-residue acetyltransferase] S-acetyldihydrolipoyllysine => Acetyl-CoA + Enzyme N6-(dihydrolipoyl)lysine. Acetyl-CoA + Enzyme N6-(dihydrolipoyl)lysine <=> CoA + [Dihydrolipoyllysine-residue acetyltransferase] S-acetyldihydrolipoyllysine (R02569, EC 2.3.1.12). Catalysed by pyruvate dehydrogenase E2 component (dihydrolipoyllysine-residue acetyltransferase): K8354_07765.
* Alternative to steps 1-3: Pyruvate => Acetyl-CoA. Pyruvate + CoA + NAD+ <=> Acetyl-CoA + CO2 + NADH + H+ (R00209, EC 1.2.1.104). Catalysed by pyruvate dehydrogenase E1 component subunit alpha: pdhA; pyruvate dehydrogenase E1 component subunit beta: K8354_12370; dihydrolipoyl dehydrogenase: lpdA (K8354_10355), lpdA (K8354_13760); pyruvate dehydrogenase E2 component (dihydrolipoyllysine-residue acetyltransferase): K8354_07765.
4. Enzyme N6-(dihydrolipoyl)lysine <=> Enzyme N6-(lipoyl)lysine. Enzyme N6-(dihydrolipoyl)lysine + NAD+ <=> Enzyme N6-(lipoyl)lysine + NADH + H+ (R07618, EC 1.8.1.4). Catalysed by dihydrolipoyl dehydrogenase: lpdA.

## Reaction sequence 2
1. Octanoyl-[acp] => [Lipoyl-carrier protein E2]-N6-octanoyl-L-lysine. Octanoyl-[acp] + Lipoyl-carrier protein E2 <=> [Lipoyl-carrier protein E2]-N6-octanoyl-L-lysine + Acyl-carrier protein (R12427, EC 2.3.1.181). Catalysed by lipoyl(octanoyl) transferase: lipB (K8354_00545).
2. [Lipoyl-carrier protein E2]-N6-octanoyl-L-lysine => Enzyme N6-(dihydrolipoyl)lysine. [Lipoyl-carrier protein E2]-N6-octanoyl-L-lysine + [Fe-S] cluster scaffold protein carrying a [4Fe-4S]2+ cluster + 2 S-Adenosyl-L-methionine + 2 Reduced [2Fe-2S] ferredoxin + 8 H+ <=> Enzyme N6-(dihydrolipoyl)lysine + [Fe-S] cluster scaffold protein + 2 Hydrogen sulfide + 4 Fe2+ + 2 L-Methionine + 2 5'-Deoxyadenosine + 2 Oxidized [2Fe-2S] ferredoxin (R12423, EC 2.8.1.8). Catalysed by lipoyl synthase: lipA (K8354_08485).
3. From the substrate of step 1: Octanoyl-[acp] => [Glycine cleavage system H]-N6-octanoyl-L-lysine. Octanoyl-[acp] + Glycine cleavage system H <=> [Glycine cleavage system H]-N6-octanoyl-L-lysine + Acyl-carrier protein (R12428, EC 2.3.1.181). Catalysed by lipoyl(octanoyl) transferase: lipB.
4. [Glycine cleavage system H]-N6-octanoyl-L-lysine => Dihydrolipoylprotein. [Glycine cleavage system H]-N6-octanoyl-L-lysine + [Fe-S] cluster scaffold protein carrying a [4Fe-4S]2+ cluster + 2 S-Adenosyl-L-methionine + 2 Reduced [2Fe-2S] ferredoxin + 8 H+ <=> Dihydrolipoylprotein + [Fe-S] cluster scaffold protein + 2 Hydrogen sulfide + 4 Fe2+ + 2 L-Methionine + 2 5'-Deoxyadenosine + 2 Oxidized [2Fe-2S] ferredoxin (R12424, EC 2.8.1.8). Catalysed by lipoyl synthase: lipA.

## Reaction sequence 3
1. Glycine + Lipoylprotein <=> [Protein]-S8-aminomethyldihydrolipoyllysine + CO2 (R03425, EC 1.4.4.2). Catalysed by glycine cleavage system P protein (glycine dehydrogenase): gcvP (K8354_01515).
2. [Protein]-S8-aminomethyldihydrolipoyllysine + Tetrahydrofolate <=> Dihydrolipoylprotein + 5,10-Methylenetetrahydrofolate + Ammonia (R04125, EC 2.1.2.10). Catalysed by glycine cleavage system T protein (aminomethyltransferase): gcvT (K8354_06680).
3. Dihydrolipoylprotein <=> Lipoylprotein. Dihydrolipoylprotein + NAD+ <=> Lipoylprotein + NADH + H+ (R03815, EC 1.8.1.4). Catalysed by dihydrolipoyl dehydrogenase: lpdA.
4. From the substrate of step 2: Glycine + Tetrahydrofolate => Ammonia + 5,10-Methylenetetrahydrofolate. Glycine + Tetrahydrofolate + NAD+ <=> 5,10-Methylenetetrahydrofolate + Ammonia + CO2 + NADH + H+ (R01221, EC 1.4.1.27). Catalysed by glycine cleavage system P protein (glycine dehydrogenase): gcvP; dihydrolipoyl dehydrogenase: lpdA; glycine cleavage system T protein (aminomethyltransferase): gcvT; glycine cleavage system H protein: gcvH (K8354_11680).

## Further reactions
* 2-Oxoglutarate + Thiamin diphosphate => 3-Carboxy-1-hydroxypropyl-ThPP. 2-Oxoglutarate + Thiamin diphosphate <=> 3-Carboxy-1-hydroxypropyl-ThPP + CO2 (R00621, EC 1.2.4.2). Catalysed by 2-oxoglutarate dehydrogenase E1 component: K8354_15205.
* 3-Carboxy-1-hydroxypropyl-ThPP + Enzyme N6-(lipoyl)lysine <=> [Dihydrolipoyllysine-residue succinyltransferase] S-succinyldihydrolipoyllysine + Thiamin diphosphate (R03316, EC 1.2.4.2). Catalysed by 2-oxoglutarate dehydrogenase E1 component: K8354_15205.
* Links Thiamin diphosphate + 3-Methyl-2-oxobutanoic acid and 2-Methyl-1-hydroxypropyl-ThPP. 3-Methyl-2-oxobutanoic acid + Thiamin diphosphate <=> 2-Methyl-1-hydroxypropyl-ThPP + CO2 (R07599, EC 1.2.4.4). Catalysed by 2-oxoisovalerate dehydrogenase E1 component: K8354_05910.
* Links 2-Methyl-1-hydroxypropyl-ThPP + Enzyme N6-(lipoyl)lysine and Thiamin diphosphate + [Dihydrolipoyllysine-residue (2-methylpropanoyl)transferase] S-(2-methylpropanoyl)dihydrolipoyllysine. 2-Methyl-1-hydroxypropyl-ThPP + Enzyme N6-(lipoyl)lysine <=> [Dihydrolipoyllysine-residue (2-methylpropanoyl)transferase] S-(2-methylpropanoyl)dihydrolipoyllysine + Thiamin diphosphate (R07600, EC 1.2.4.4). Catalysed by 2-oxoisovalerate dehydrogenase E1 component: K8354_05910.
* Links Thiamin diphosphate + 4-Methyl-2-oxopentanoate and 3-Methyl-1-hydroxybutyl-ThPP. 4-Methyl-2-oxopentanoate + Thiamin diphosphate <=> 3-Methyl-1-hydroxybutyl-ThPP + CO2 (R07601, EC 1.2.4.4). Catalysed by 2-oxoisovalerate dehydrogenase E1 component: K8354_05910.
* Links 3-Methyl-1-hydroxybutyl-ThPP + Enzyme N6-(lipoyl)lysine and Thiamin diphosphate + [Dihydrolipoyllysine-residue (2-methylpropanoyl)transferase] S-(3-methylbutanoyl)dihydrolipoyllysine. 3-Methyl-1-hydroxybutyl-ThPP + Enzyme N6-(lipoyl)lysine <=> [Dihydrolipoyllysine-residue (2-methylpropanoyl)transferase] S-(3-methylbutanoyl)dihydrolipoyllysine + Thiamin diphosphate (R07602, EC 1.2.4.4). Catalysed by 2-oxoisovalerate dehydrogenase E1 component: K8354_05910.
* Links Thiamin diphosphate + (S)-3-Methyl-2-oxopentanoic acid and 2-Methyl-1-hydroxybutyl-ThPP. (S)-3-Methyl-2-oxopentanoic acid + Thiamin diphosphate <=> 2-Methyl-1-hydroxybutyl-ThPP + CO2 (R07603, EC 1.2.4.4). Catalysed by 2-oxoisovalerate dehydrogenase E1 component: K8354_05910.
* Links 2-Methyl-1-hydroxybutyl-ThPP + Enzyme N6-(lipoyl)lysine and Thiamin diphosphate + [Dihydrolipoyllysine-residue (2-methylpropanoyl)transferase] S-(2-methylbutanoyl)dihydrolipoyllysine. 2-Methyl-1-hydroxybutyl-ThPP + Enzyme N6-(lipoyl)lysine <=> [Dihydrolipoyllysine-residue (2-methylpropanoyl)transferase] S-(2-methylbutanoyl)dihydrolipoyllysine + Thiamin diphosphate (R07604, EC 1.2.4.4). Catalysed by 2-oxoisovalerate dehydrogenase E1 component: K8354_05910.
* [Dihydrolipoyllysine-residue succinyltransferase] S-glutaryldihydrolipoyllysine => Enzyme N6-(dihydrolipoyl)lysine + Glutaryl-CoA. Glutaryl-CoA + Enzyme N6-(dihydrolipoyl)lysine <=> CoA + [Dihydrolipoyllysine-residue succinyltransferase] S-glutaryldihydrolipoyllysine (R02571, EC 2.3.1.61). Catalysed by 2-oxoglutarate dehydrogenase E2 component (dihydrolipoamide succinyltransferase): K8354_02135, odhB (K8354_15210).
* [Dihydrolipoyllysine-residue succinyltransferase] S-succinyldihydrolipoyllysine => Succinyl-CoA + Enzyme N6-(dihydrolipoyl)lysine. Succinyl-CoA + Enzyme N6-(dihydrolipoyl)lysine <=> CoA + [Dihydrolipoyllysine-residue succinyltransferase] S-succinyldihydrolipoyllysine (R02570, EC 2.3.1.61). Catalysed by 2-oxoglutarate dehydrogenase E2 component (dihydrolipoamide succinyltransferase): K8354_02135, odhB.

Name of this pathway: Lipoic acid metabolism - Polaribacter litorisediminis
KEGG pathway plit00785
Class: Metabolism > Metabolism of cofactors and vitamins

## Modules complete in this genome
* Glycine cleavage system (M00621)
* Pyruvate oxidation, pyruvate => acetyl-CoA (M00307)
* Lipoic acid biosynthesis, plants and bacteria, octanoyl-ACP => dihydrolipoyl-E2/H (M00881)
